# Lipoic acid metabolism - Hydrogenovibrio crunogenus
KEGG pathway tcx00785
Organism: Hydrogenovibrio crunogenus (Prokaryotes > Bacteria > other Gammaproteobacteria > Hydrogenovibrio)
Derived from the reference map by orthology, which does not show that the pathway is active here.
Only part of this genome's gene assignments is listed here.
Class: Metabolism > Metabolism of cofactors and vitamins

Pyruvate oxidation, pyruvate => acetyl-CoA (module M00307, complete in this genome):
1) Pyruvate + Thiamin diphosphate => 2-(alpha-Hydroxyethyl)thiamine diphosphate. Pyruvate + Thiamin diphosphate <=> 2-(alpha-Hydroxyethyl)thiamine diphosphate + CO2 (R00014, EC 1.2.4.1). Catalysed by pyruvate dehydrogenase E1 component: Tcr_1001.
2) 2-(alpha-Hydroxyethyl)thiamine diphosphate + Enzyme N6-(lipoyl)lysine <=> [Dihydrolipoyllysine-residue acetyltransferase] S-acetyldihydrolipoyllysine + Thiamin diphosphate (R03270, EC 1.2.4.1). Catalysed by pyruvate dehydrogenase E1 component: Tcr_1001.
3) [Dihydrolipoyllysine-residue acetyltransferase] S-acetyldihydrolipoyllysine => Acetyl-CoA + Enzyme N6-(dihydrolipoyl)lysine. Acetyl-CoA + Enzyme N6-(dihydrolipoyl)lysine <=> CoA + [Dihydrolipoyllysine-residue acetyltransferase] S-acetyldihydrolipoyllysine (R02569, EC 2.3.1.12). Catalysed by pyruvate dehydrogenase E2 component (dihydrolipoyllysine-residue acetyltransferase): Tcr_1002.
  Alternative to steps 1-3: Pyruvate => Acetyl-CoA. Pyruvate + CoA + NAD+ <=> Acetyl-CoA + CO2 + NADH + H+ (R00209, EC 1.2.1.104). Catalysed by pyruvate dehydrogenase E1 component: Tcr_1001; dihydrolipoyl dehydrogenase: Tcr_1003, Tcr_1491; pyruvate dehydrogenase E2 component (dihydrolipoyllysine-residue acetyltransferase): Tcr_1002.
4) Enzyme N6-(dihydrolipoyl)lysine <=> Enzyme N6-(lipoyl)lysine. Enzyme N6-(dihydrolipoyl)lysine + NAD+ <=> Enzyme N6-(lipoyl)lysine + NADH + H+ (R07618, EC 1.8.1.4). Catalysed by dihydrolipoyl dehydrogenase: Tcr_1003, Tcr_1491.

Lipoic acid biosynthesis, plants and bacteria, octanoyl-ACP => dihydrolipoyl-E2/H (module M00881, complete in this genome):
1) Octanoyl-[acp] => [Lipoyl-carrier protein E2]-N6-octanoyl-L-lysine. Octanoyl-[acp] + Lipoyl-carrier protein E2 <=> [Lipoyl-carrier protein E2]-N6-octanoyl-L-lysine + Acyl-carrier protein (R12427, EC 2.3.1.181). Catalysed by lipoyl(octanoyl) transferase: Tcr_1638.
2) [Lipoyl-carrier protein E2]-N6-octanoyl-L-lysine => Enzyme N6-(dihydrolipoyl)lysine. [Lipoyl-carrier protein E2]-N6-octanoyl-L-lysine + [Fe-S] cluster scaffold protein carrying a [4Fe-4S]2+ cluster + 2 S-Adenosyl-L-methionine + 2 Reduced [2Fe-2S] ferredoxin + 8 H+ <=> Enzyme N6-(dihydrolipoyl)lysine + [Fe-S] cluster scaffold protein + 2 Hydrogen sulfide + 4 Fe2+ + 2 L-Methionine + 2 5'-Deoxyadenosine + 2 Oxidized [2Fe-2S] ferredoxin (R12423, EC 2.8.1.8). Catalysed by lipoyl synthase: Tcr_1639.
3) From the substrate of step 1: Octanoyl-[acp] => [Glycine cleavage system H]-N6-octanoyl-L-lysine. Octanoyl-[acp] + Glycine cleavage system H <=> [Glycine cleavage system H]-N6-octanoyl-L-lysine + Acyl-carrier protein (R12428, EC 2.3.1.181). Catalysed by lipoyl(octanoyl) transferase: Tcr_1638.
4) [Glycine cleavage system H]-N6-octanoyl-L-lysine => Dihydrolipoylprotein. [Glycine cleavage system H]-N6-octanoyl-L-lysine + [Fe-S] cluster scaffold protein carrying a [4Fe-4S]2+ cluster + 2 S-Adenosyl-L-methionine + 2 Reduced [2Fe-2S] ferredoxin + 8 H+ <=> Dihydrolipoylprotein + [Fe-S] cluster scaffold protein + 2 Hydrogen sulfide + 4 Fe2+ + 2 L-Methionine + 2 5'-Deoxyadenosine + 2 Oxidized [2Fe-2S] ferredoxin (R12424, EC 2.8.1.8). Catalysed by lipoyl synthase: Tcr_1639.

Further reactions:
  Dihydrolipoylprotein <=> Lipoylprotein. Dihydrolipoylprotein + NAD+ <=> Lipoylprotein + NADH + H+ (R03815, EC 1.8.1.4). Catalysed by dihydrolipoyl dehydrogenase: Tcr_1003, Tcr_1491.

Other genes on the map:
  Tcr_1850: glycine cleavage system H protein [K02437]

Modules complete in this genome:
  Pyruvate oxidation, pyruvate => acetyl-CoA (M00307)
  Lipoic acid biosynthesis, plants and bacteria, octanoyl-ACP => dihydrolipoyl-E2/H (M00881)
